Glutathione redox reactions II

Organism: Digitaria exilis
Source: Plant Reactome R-DEX-1119298

Inferred computationally, by protein orthology, from the curated rice pathway; names of forms and residue numbers follow that pathway's proteins.

Part of: Cofactor biosyntheses

Steps:

Reaction 1: Glutathione-disulfide reductase
Reaction: GSSG + NADPH + H+ => 2 GSH + NADP+
Location: cytosol
Catalyst: Glutathione-disulfide reductase., glutathione-disulfide reductase (NADPH) activity (EC 1.8.1.7)
Where:
  GSSG = glutathione disulfide(2-)
  GSH = glutathionate(1-)
  Glutathione-disulfide reductase. = any of Homologues of glutathione-disulfide reductase (LOC_OS02G56850.1), Homologues of glutathione-disulfide reductase (LOC_OS03G06740.1)
  Homologues of glutathione-disulfide reductase (LOC_OS02G56850.1) = any of Dexi1B01G0030090, Dexi1A01G0031070
  Homologues of glutathione-disulfide reductase (LOC_OS03G06740.1) = any of DexiUA01G0010770, Dexi9B01G0045680, Dexi9A01G0046320
Follows, from another pathway: glutathione peroxidase (in Glutathione redox reactions I)
Leads on, in another pathway, to: glutathione peroxidase (in Glutathione redox reactions I)

Participating genes (5): Dexi1A01G0031070, Dexi1B01G0030090, Dexi9A01G0046320, Dexi9B01G0045680, DexiUA01G0010770